A KEGG organism pathway
Organism: Pseudochaenichthys georgianus (South Georgia icefish) (Eukaryotes > Animals > Fishes > other Teleostei)
The steps and any description are KEGG's general ones. This genome's genes are matched to them by orthology.

## Interactions and regulation (reference wiring, genes placed by orthology)
  Key: -> activation, -| inhibition, => induced expression, =| repressed expression, --- binding, -+- dissociation, ..> indirect effect, -/- lost interaction, ... state change.
  lamc3 group (lamc3, lama2, lama5, lama4, lamb1b, lamb2, lamb2l, lamb3, lamc2, 117462253 [LAMA3_5]) -> the complex of itgb1a/117460819 [ITGB1]/117461972 [ITGB1] + itga3b
  117444243 [VCAM1] -> the complex of itga9 + itgb1a/117460819 [ITGB1]/117461972 [ITGB1]
  117466813 [FN1] -> the complex of itgb1a/117460819 [ITGB1]/117461972 [ITGB1] + itga5
  117466813 [FN1] -> itgb1a/117460819 [ITGB1]/117461972 [ITGB1]
  col1a2 group (col1a2, col1a1b, col2a1b, col2a1a, col4a5, col4a6, col4a2, col4a1, col6a1, col6a2, col6a3, col9a3, col9a1a, col9a2, col9a1b, 117444715 [COL1A], 117455301 [COL1A], 117462733 [COL4A], 117462734 [COL4A], 117440810 [COL6A], 117443611 [COL6A], 117466458 [COL6A]) -> the complex of itgb1a/117460819 [ITGB1]/117461972 [ITGB1] + itga1
  lamc3 group -> the complex of itgb1a/117460819 [ITGB1]/117461972 [ITGB1] + itga1
  col1a2 group -> the complex of itga2.2 + itgb1a/117460819 [ITGB1]/117461972 [ITGB1]
  lamc3 group -> the complex of itga2.2 + itgb1a/117460819 [ITGB1]/117461972 [ITGB1]
  chad -> the complex of itga2.2 + itgb1a/117460819 [ITGB1]/117461972 [ITGB1]
  reln -> the complex of itgb1a/117460819 [ITGB1]/117461972 [ITGB1] + itga3b
  comp group (comp, thbs4a, thbs2a, thbs1b, 117465050 [THBS2S], 117467640 [THBS1]) -> the complex of itgb1a/117460819 [ITGB1]/117461972 [ITGB1] + itga3b
  lamc3 group -> the complex of itgb1a/117460819 [ITGB1]/117461972 [ITGB1] + itga6a/117462873 [ITGA6]
  tncb group (tncb, tnxba, tnn, tnr, 117455114 [TN], 117455746 [TN]) -> the complex of itga9 + itgb1a/117460819 [ITGB1]/117461972 [ITGB1]
  117444243 [VCAM1] -> the complex of itgb1a/117460819 [ITGB1]/117461972 [ITGB1] + itga4
  117463419 [C3] group (117463419 [C3], 117463489 [C3], 117463503 [C3], 117463707 [C3], 117463708 [C3]) -> the complex of itgam.3 + itgb2
  fga/fgb/fgg -> the complex of itgam.3 + itgb2
  117466813 [FN1] -> the complex of itga8 + itgb1a/117460819 [ITGB1]/117461972 [ITGB1]
  vtna/vtnb -> the complex of itga8 + itgb1a/117460819 [ITGB1]/117461972 [ITGB1]
  tncb group -> the complex of itga8 + itgb1a/117460819 [ITGB1]/117461972 [ITGB1]
  fbn1 -> the complex of itgb1a/117460819 [ITGB1]/117461972 [ITGB1] + itga5
  comp group -> the complex of itgb1a/117460819 [ITGB1]/117461972 [ITGB1] + itga5
  vtna/vtnb -> itgb1a/117460819 [ITGB1]/117461972 [ITGB1]
  vtna/vtnb -> itgb3a/itgb3b
  117466813 [FN1] -> itgb3a/itgb3b
  vwf -> itgb3a/itgb3b
  col1a2 group -> the complex of itga10 + itgb1a/117460819 [ITGB1]/117461972 [ITGB1]
  col1a2 group -> the complex of itga11a/117443084 [ITGA11] + itgb1a/117460819 [ITGB1]/117461972 [ITGB1]
  lamc3 group -> the complex of itgb1a/117460819 [ITGB1]/117461972 [ITGB1] + itga7
  lamc3 group -> the complex of itga6a/117462873 [ITGA6] + itgb4/117464632 [ITGB4]
  117466813 [FN1] -> itga4
  117466813 [FN1] -> the complex of itgb1a/117460819 [ITGB1]/117461972 [ITGB1] + itga4
  comp group -> the complex of itgb1a/117460819 [ITGB1]/117461972 [ITGB1] + itga4
  117444243 [VCAM1] -> itga4
  117463419 [C3] group -> itgb2
  fga/fgb/fgg -> itgb2
  117444243 [VCAM1] -> itgb2
  fga/fgb/fgg -> itgb2
  the complex of npnta + frem1b group (frem1b, frem2b, frem1a, 117458182 [FREM1_2]) + fras1 -> the complex of itga8 + itgb1a/117460819 [ITGB1]/117461972 [ITGB1]
  117466813 [FN1] -> itgb3a/itgb3b
  vwf -> itgb3a/itgb3b
  comp group -> itgb3a/itgb3b
  fga/fgb/fgg -> itgb3a/itgb3b
  comp group -> itgb3a/itgb3b
  vtna/vtnb -> itgb5
  fga/fgb/fgg -> itgb3a/itgb3b
  tgfb1a -> itgb5
  117466813 [FN1] -> itgb2
  vtna/vtnb -> itgb3a/itgb3b
  117466813 [FN1] -> itgb6
  tncb group -> itgb6
  117466813 [FN1] -> itgb8
  tgfb1a -> itgb6
  tgfb1a -> itgb8
  chad group (lamc3, chad, col1a2, col1a1b, col2a1b, col2a1a, col4a5, col4a6, col4a2, col4a1, col6a1, col6a2, col6a3, col9a3, col9a1a, col9a2, col9a1b, comp, thbs4a, thbs2a, frem1b, frem2b, frem1a, fbn1, fga, fgb, fgg, npnta, lama2, tncb, tnxba, tnn, tnr, lama5, lama4, lamb1b, lamb2, lamb2l, lamb3, lamc2, reln, tgfb1a, thbs1b, vtna, vtnb, vwf, fras1, cdh1, 117444715 [COL1A], 117455301 [COL1A], 117462733 [COL4A], 117462734 [COL4A], 117440810 [COL6A], 117443611 [COL6A], 117466458 [COL6A], 117465050 [THBS2S], 117458182 [FREM1_2], 117466813 [FN1], 117455114 [TN], 117455746 [TN], 117462253 [LAMA3_5], 117467640 [THBS1], 117463419 [C3], 117463489 [C3], 117463503 [C3], 117463707 [C3], 117463708 [C3], 117444243 [VCAM1], si:dkey-30c15.12) -> the complex of itgb1a group (itgb1a, itgb2, itgb3a, itgb3b, itgb4, itgb5, itgb6, itgb8, 117460819 [ITGB1], 117461972 [ITGB1], 117464632 [ITGB4]) + itga11a group (itga11a, itga6a, itga1, itga2.2, itga3b, itga4, itga5, itga7, itga9, zmp:0000001082, itgam.3, itga10, itga8, 117443084 [ITGA11], 117462873 [ITGA6])
  the complex of itgb1a group + itga11a group -> flna/flnba; tln2a/tln2b/tln1; 117459459 [VCL]/117464649 [VCL]; pxnb/117446305 [PXN]; actn4/actn1; fermt2/fermt1/fermt3b; the complex of parvb/parvaa/parvg + 117466298 [LIMS1_2]/117466506 [LIMS1_2] + ilk/117457461 [ILK]; ptk2aa/117461154 [PTK2]; src/117446643 [SRC]
  pxnb/117446305 [PXN] -> actb1 group (actb1, 117451022 [ACTB_G1], 117451156 [ACTB_G1], 117451232 [ACTB_G1], 117451766 [ACTB_G1], 117451768 [ACTB_G1], 117451874 [ACTB_G1])
  117459459 [VCL]/117464649 [VCL] -> actb1 group
  tln2a/tln2b/tln1 -> actb1 group
  flna/flnba -> actb1 group
  the complex of parvb/parvaa/parvg + 117466298 [LIMS1_2]/117466506 [LIMS1_2] + ilk/117457461 [ILK] -> actb1 group; arhgef6
  arhgef6 -> rac1a group (rac1a, rac2, rac3b, 117451605 [RAC1]); cdc42l group (cdc42l, 117443153 [CDC42], 117448852 [CDC42], 117454985 [CDC42])
  cdc42l group -> actb1 group (indirect effect)
  rac1a group -> actb1 group (indirect effect)
  actn4/actn1 -> actb1 group
  src/117446643 [SRC] -> pik3r3b group (pik3r3b, pik3r1, pik3r2, pik3ca, pik3cd, pik3cb, 117445659 [PIK3R1_2_3], 117462274 [PIK3R1_2_3], 117462023 [PIK3CA_B_D])
  pik3r3b group -> akt3b group (akt3b, akt2, akt3a, akt1, 117458421 [AKT]) (indirect effect)
  akt3b group -> mtor (phosphorylation)
  ptk2aa/117461154 [PTK2] -> pik3r3b group
  ilk/117457461 [ILK] -| gsk3ba (phosphorylation)
  ilk/117457461 [ILK] -> akt3b group (phosphorylation)
  gsk3ba -| ctnnb1/117454920 [CTNNB1] (phosphorylation)
  ctnnb1/117454920 [CTNNB1] -> ccnd1 group (ccnd1, ccnd2a, ccndx, ccnd3, 117441044 [CCND1], 117468457 [CCND2]) (indirect effect)
  egf group (egf, vegfc, vegfd, hgfb, hgfa, igf1, pdgfab, pgfa, pgfb, pdgfc, pdgfd, vegfab, vegfba, vegfaa, 117451913 [VEGFC_D], 117460549 [VEGFC_D], 117448931 [IGF1], 117441258 [PDGFB]) -> egfra group (egfra, erbb2, kdrl, flt1, flt4, igf1ra, kdr, pdgfra, pdgfrb)

## Genes
  pik3ca (117445314): phosphatidylinositol 4,5-bisphosphate 3-kinase catalytic subunit alpha isoform [K00922; EC 2.7.1.153]
  pik3cd (117449291): phosphatidylinositol 4,5-bisphosphate 3-kinase catalytic subunit delta isoform [K00922; EC 2.7.1.153]
  pik3cb (117457177): LOW QUALITY PROTEIN: phosphatidylinositol 4,5-bisphosphate 3-kinase catalytic subunit beta isoform [K00922; EC 2.7.1.153]
  117462023: phosphatidylinositol 4,5-bisphosphate 3-kinase catalytic subunit alpha isoform [K00922; EC 2.7.1.153]
  117454920: catenin beta-1-like [K02105]
  ctnnb1 (117460556): catenin beta-1 isoform X1 [K02105]
  pik3r3b (117445092): phosphoinositide-3-kinase, regulatory subunit 3b (gamma) isoform X1 [K02649]
  117445659: phosphatidylinositol 3-kinase regulatory subunit gamma-like isoform X1 [K02649]
  pik3r1 (117455737): phosphatidylinositol 3-kinase regulatory subunit alpha isoform X1 [K02649]
  pik3r2 (117462047): phosphatidylinositol 3-kinase regulatory subunit beta [K02649]
  117462274: phosphatidylinositol 3-kinase regulatory subunit gamma-like isoform X1 [K02649]
  gsk3ba (117466245): glycogen synthase kinase-3 beta isoform X1 [K03083; EC 2.7.11.26]
  vwf (117447685): von Willebrand factor [K03900]
  fga (117463570): fibrinogen alpha chain [K03903]
  fgb (117463576): fibrinogen beta chain [K03904]
  fgg (117448058): fibrinogen gamma chain [K03905]
  117463419: complement C3-like isoform X1 [K03990]
  117463489: complement C3-like [K03990]
  117463503: complement C3-like isoform X1 [K03990]
  117463707: complement C3-like isoform X1 [K03990]
  117463708: complement C3-like [K03990]
  egf (117453993): LOW QUALITY PROTEIN: pro-epidermal growth factor [K04357]
  pdgfab (117451375): platelet-derived growth factor alpha polypeptide b [K04359]
  egfra (117462222): epidermal growth factor receptor [K04361; EC 2.7.10.1]
  pdgfra (117445902): platelet-derived growth factor receptor alpha isoform X1 [K04363; EC 2.7.10.1]
  117451605: ras-related C3 botulinum toxin substrate 1-like [K04392]
  rac1a (117464310): ras-related C3 botulinum toxin substrate 1 [K04392]
  117443153: cell division control protein 42 homolog isoform X1 [K04393]
  117448852: cell division control protein 42 homolog isoform X1 [K04393]
  117454985: cell division control protein 42 homolog [K04393]
  cdc42l (117460934): cell division cycle 42, like [K04393]
  flna (117449191): filamin-A isoform X1 [K04437]
  akt3b (117450800): RAC-gamma serine/threonine-protein kinase [K04456; EC 2.7.11.1]
  akt2 (117456863): RAC-beta serine/threonine-protein kinase [K04456; EC 2.7.11.1]
  117458421: RAC-beta serine/threonine-protein kinase-like [K04456; EC 2.7.11.1]
  akt3a (117459577): RAC-gamma serine/threonine-protein kinase isoform X1 [K04456; EC 2.7.11.1]
  akt1 (117467542): RAC-alpha serine/threonine-protein kinase isoform X1 [K04456; EC 2.7.11.1]
  117441044: G1/S-specific cyclin-D1-like [K04503]
  ccnd1 (117448201): G1/S-specific cyclin-D1 [K04503]
  comp (117445427): cartilage oligomeric matrix protein [K04659]
  thbs4a (117453065): LOW QUALITY PROTEIN: thrombospondin-4a [K04659]
  thbs2a (117459762): thrombospondin-2 isoform X1 [K04659]
  117465050: thrombospondin-2-like [K04659]
  erbb2 (117464942): receptor tyrosine-protein kinase erbB-2 isoform X1 [K05083; EC 2.7.10.1]
  igf1ra (117448090): LOW QUALITY PROTEIN: insulin-like growth factor 1a receptor [K05087; EC 2.7.10.1]
  pdgfrb (117453732): platelet-derived growth factor receptor beta [K05089; EC 2.7.10.1]
  kdrl (117453653): vascular endothelial growth factor receptor kdr-like [K05096; EC 2.7.10.1]
  flt1 (117465546): vascular endothelial growth factor receptor 1 isoform X1 [K05096; EC 2.7.10.1]
  flt4 (117454462): vascular endothelial growth factor receptor 3 isoform X1 [K05097; EC 2.7.10.1]
  kdr (117445385): vascular endothelial growth factor receptor 2 isoform X1 [K05098; EC 2.7.10.1]
  vegfab (117439689): vascular endothelial growth factor Ab isoform X1 [K05448]
  vegfba (117444901): vascular endothelial growth factor A [K05448]
  vegfaa (117460971): vascular endothelial growth factor A-A [K05448]
  vegfc (117451904): vascular endothelial growth factor C [K05449]
  117451913: vascular endothelial growth factor C-like [K05449]
  117460549: vascular endothelial growth factor C-like isoform X1 [K05449]
  vegfd (117461708): vascular endothelial growth factor D [K05449]
  pdgfc (117453372): platelet-derived growth factor C isoform X1 [K05450]
  pdgfd (117457479): platelet-derived growth factor D isoform X1 [K05450]
  igf1 (117439185): insulin-like growth factor I [K05459]
  117448931: insulin-like growth factor I [K05459]
  hgfb (117447549): hepatocyte growth factor [K05460]
  hgfa (117468338): hepatocyte growth factor a isoform X1 [K05460]
  lamb1b (117439002): laminin subunit beta-1b [K05636]
  lama2 (117439461): laminin subunit alpha-2 isoform X1 [K05637]
  si:dkey-30c15.12 (117447826): B-cadherin isoform X1 [K05689]
  cdh1 (117459821): B-cadherin-like [K05689]
  actb1 (117447644): actin, cytoplasmic 1 [K05692]
  117451022: actin, cytoplasmic 1-like [K05692]
  117451156: actin, cytoplasmic 1-like [K05692]
  117451232: actin, cytoplasmic 1-like [K05692]
  117451766: actin, cytoplasmic 1 [K05692]
  117451768: actin, cytoplasmic 1-like [K05692]
  117451874: actin, cytoplasmic 3 [K05692]
  actn4 (117442487): alpha-actinin-4 isoform X1 [K05699]
  actn1 (117467964): alpha-actinin-1 [K05699]
  117459459: vinculin-like isoform X1 [K05700]
  117464649: vinculin isoform X1 [K05700]
  117446643: proto-oncogene tyrosine-protein kinase Src-like isoform X1 [K05704; EC 2.7.10.2]
  src (117449444): proto-oncogene tyrosine-protein kinase Src isoform X1 [K05704; EC 2.7.10.2]
  117466813: fibronectin-like isoform X1 [K05717]
  zmp:0000001082 (117445942): integrin alpha-X [K05718]
  117460819: integrin beta-1-like [K05719]
  117461972: integrin beta-1-like isoform X1 [K05719]
  itgb1a (117465739): integrin beta-1a isoform X1 [K05719]
  ptk2aa (117455505): protein tyrosine kinase 2aa isoform X1 [K05725; EC 2.7.10.2]
  117461154: focal adhesion kinase 1-like isoform X1 [K05725; EC 2.7.10.2]
  arhgef6 (117453509): rho guanine nucleotide exchange factor 6 isoform X1 [K05729]
  117446305: mucin-5AC-like isoform X1 [K05760]
  pxnb (117452860): mucin-5AC-like isoform X1 [K05760]
  117444715: LOW QUALITY PROTEIN: collagen alpha-1(I) chain-like [K06236]
  col1a2 (117455300): collagen alpha-2(I) chain [K06236]
  117455301: LOW QUALITY PROTEIN: collagen alpha-2(I) chain-like [K06236]
  col1a1b (117464657): collagen, type I, alpha 1b [K06236]
  117462733: collagen alpha-4(IV) chain-like isoform X1 [K06237]
  117462734: collagen alpha-5(IV) chain-like [K06237]
  col4a5 (117463697): LOW QUALITY PROTEIN: collagen alpha-5(IV) chain [K06237]
  col4a6 (117464071): collagen alpha-6(IV) chain isoform X1 [K06237]
  col4a2 (117466275): collagen alpha-2(IV) chain [K06237]
  col4a1 (117466276): collagen alpha-1(IV) chain [K06237]
  117440810: collagen alpha-6(VI) chain-like [K06238]
  117443611: LOW QUALITY PROTEIN: collagen alpha-6(VI) chain-like [K06238]
  col6a1 (117462177): collagen alpha-1(VI) chain [K06238]
  col6a2 (117462286): collagen alpha-2(VI) chain [K06238]
  117466458: collagen alpha-2(VI) chain-like isoform X1 [K06238]
  col6a3 (117466842): collagen alpha-3(VI) chain [K06238]
  lama5 (117449648): laminin subunit alpha-5 isoform X1 [K06240]
  117462253: laminin subunit alpha-3-like isoform X1 [K06240]
  lama4 (117439688): laminin subunit alpha-4 [K06241]
  lamb2 (117449351): LOW QUALITY PROTEIN: laminin subunit beta-2 [K06243]
  lamb2l (117449602): laminin subunit beta-2 [K06243]
  lamb3 (117446208): laminin subunit beta-3 isoform X1 [K06244]
  lamc2 (117441229): laminin subunit gamma-2 [K06246]
  lamc3 (117456600): laminin subunit gamma-3 [K06247]
  chad (117464763): chondroadherin [K06248]
  reln (117448084): reelin isoform X1 [K06249; EC 3.4.21.-]
  vtna (117457700): vitronectin a [K06251]
  vtnb (117458755): vitronectin b [K06251]
  tncb (117453021): tenascin isoform X1 [K06252]
  117455114: tenascin isoform X1 [K06252]
  117455746: tenascin-like isoform X1 [K06252]
  tnxba (117460653): tenascin [K06252]
  tnn (117461811): tenascin-N [K06252]
  tnr (117462542): tenascin-R isoform X1 [K06252]
  tln2a (117439991): talin-2a [K06271]
  tln2b (117448182): talin-2 isoform X1 [K06271]
  tln1 (117455988): LOW QUALITY PROTEIN: talin-1 [K06271]
  117457461: integrin-linked protein kinase [K06272; EC 2.7.11.1]
  ilk (117458898): integrin-linked protein kinase isoform X1 [K06272; EC 2.7.11.1]
  parvb (117448199): beta-parvin isoform X1 [K06275]
  parvaa (117448596): parvin, alpha a [K06275]
  parvg (117448661): gamma-parvin isoform X1 [K06275]
  itgam.3 (117464363): integrin alpha-X-like isoform X1 [K06461]
  itgb2 (117462825): integrin beta-2 [K06464]
  itga1 (117443127): LOW QUALITY PROTEIN: integrin alpha-1 [K06480]
  itga2.2 (117453186): integrin alpha-2 [K06481]
  itga3b (117464371): integrin alpha-3b [K06482]
  itga4 (117466703): integrin alpha-4 [K06483]
  itga5 (117449041): LOW QUALITY PROTEIN: integrin alpha-5 [K06484]
  117462873: integrin alpha-6-like isoform X1 [K06485]
  itga6a (117466424): integrin alpha-6 isoform X1 [K06485]
  itgb3a (117450945): integrin beta-3a [K06493]
  itgb3b (117464826): integrin beta-3b [K06493]
  itgb4 (117443692): LOW QUALITY PROTEIN: integrin beta-4 [K06525]
  117464632: integrin beta-4-like [K06525]
  117444243: vascular cell adhesion protein 1-like isoform X1 [K06527]
  itga7 (117446749): integrin alpha-7 isoform X1 [K06583]
  itga8 (117461447): integrin alpha-8 [K06584]
  itga9 (117459701): integrin alpha-9 [K06585]
  itga10 (117461320): integrin alpha-10 [K06586]
  117443084: LOW QUALITY PROTEIN: integrin alpha-11-like [K06587]
  itga11a (117465242): integrin alpha-11a [K06587]
  itgb5 (117466188): LOW QUALITY PROTEIN: integrin beta-5 [K06588]
  itgb6 (117463797): integrin beta-6 [K06589]
  itgb8 (117454704): integrin beta-8 [K06591]
  npnta (117453895): nephronectin [K06824]
  fbn1 (117464960): fibrillin 1 [K06825]
  mtor (117448914): LOW QUALITY PROTEIN: serine/threonine-protein kinase mTOR [K07203; EC 2.7.11.1]
  rac2 (117451504): ras-related C3 botulinum toxin substrate 2 [K07860]
  rac3b (117465195): ras-related C3 botulinum toxin substrate 3b [K07861]
  col9a3 (117448989): collagen alpha-3(IX) chain isoform X1 [K08131]
  col9a1a (117453153): collagen, type IX, alpha 1a [K08131]
  col9a2 (117455408): collagen alpha-2(IX) chain [K08131]
  col9a1b (117459409): LOW QUALITY PROTEIN: collagen, type IX, alpha 1b [K08131]
  ccnd2a (117447816): G1/S-specific cyclin-D2a isoform X1 [K10151]
  ccndx (117451689): cyclin Dx [K10151]
  117468457: G1/S-specific cyclin-D2-like [K10151]
  ccnd3 (117446571): LOW QUALITY PROTEIN: G1/S-specific cyclin-D3 [K10152]
  tgfb1a (117457172): transforming growth factor beta-1 [K13375]
  thbs1b (117439911): thrombospondin-1 [K16857]
  117467640: thrombospondin-1-like isoform X1 [K16857]
  pgfa (117439727): vascular endothelial growth factor A-like isoform X1 [K16859]
  pgfb (117467727): placenta growth factor [K16859]
  fermt1 (117440094): fermitin family homolog 1 [K17082]
  fermt2 (117467320): fermitin family homolog 2 isoform X1 [K17083]
  fermt3b (117453534): fermitin family homolog 3b [K17084]
  117441258: uncharacterized protein LOC117441258 [K17386]
  col2a1b (117446211): collagen, type II, alpha 1b [K19719]
  col2a1a (117449168): collagen, type II, alpha 1a [K19719]
  117466298: LIM and senescent cell antigen-like-containing domain protein 1 isoform X1 [K23354]
  117466506: LIM and senescent cell antigen-like-containing domain protein 1 isoform X1 [K23354]
  fras1 (117452340): extracelluar matrix protein FRAS1 [K23379]
  frem1b (117445873): FRAS1-related extracellular matrix protein 1b [K23380]
  frem2b (117457227): FRAS1-related extracellular matrix protein 2b [K23380]
  117458182: FRAS1-related extracellular matrix protein 2-like isoform X1 [K23380]
  frem1a (117463787): FRAS1-related extracellular matrix protein 1a [K23380]
  flnba (117447237): filamin-B isoform X1 [K27392]

Name of this pathway: Integrin signaling - Pseudochaenichthys georgianus (South Georgia icefish)
KEGG pathway pgeo04518
